Organism: Fodinibius salinus. Proteins placed by automatic annotation (unreviewed entries).

Sub-pathway: chorismate from D-erythrose 4-phosphate and phosphoenolpyruvate
Step 1 of 7: 3-deoxy-7-phosphoheptulonate synthase (EC 2.5.1.54). Genes: LX73_2365 (A0A5D3YFW3)
  D-erythrose 4-phosphate + phosphoenolpyruvate + H2O = 7-phospho-2-dehydro-3-deoxy-D-arabino-heptonate + phosphate [RHEA:14717]
Step 3 of 7: 3-dehydroquinate dehydratase (EC 4.2.1.10). Genes: aroQ (LX73_1036, A0A5D3YK47)
  3-dehydroquinate = 3-dehydroshikimate + H2O [RHEA:21096]
Step 4 of 7: shikimate dehydrogenase (NADP(+)) (EC 1.1.1.25). Genes: aroE (LX73_0392, A0A5D3YMT1)
  shikimate + NADP(+) = 3-dehydroshikimate + NADPH + H(+) [RHEA:17737]
Step 5 of 7: shikimate kinase (EC 2.7.1.71). Genes: aroK (LX73_0221, A0A5D3YM60)
  shikimate + ATP = 3-phosphoshikimate + ADP + H(+) [RHEA:13121]
Step 6 of 7: 3-phosphoshikimate 1-carboxyvinyltransferase (EC 2.5.1.19). Genes: aroA (LX73_2499, A0A5D3YHR9)
  3-phosphoshikimate + phosphoenolpyruvate = 5-O-(1-carboxyvinyl)-3-phosphoshikimate + phosphate [RHEA:21256]
Step 7 of 7: chorismate synthase (EC 4.2.3.5). Genes: aroC (LX73_1653, A0A5D3YLY5)
  5-O-(1-carboxyvinyl)-3-phosphoshikimate = chorismate + phosphate [RHEA:21020]

Pathway: chorismate biosynthesis (metabolic intermediate biosynthesis) in Fodinibius salinus.
